Pathway: Thiamine metabolism - Mycobacterium ulcerans
KEGG pathway mul00730
Organism: Mycobacterium ulcerans (Prokaryotes > Bacteria > Actinomycetota > Mycobacterium)
The steps and any description are KEGG's general ones. This genome's genes are matched to them by orthology.
Class: Metabolism > Metabolism of cofactors and vitamins

Thiamine biosynthesis, prokaryotes, AIR (+ DXP/glycine) => TMP/TPP (module M00895, partly present):
1. Sulfur-carrier protein => Adenylyl-[sulfur-carrier protein]. Reaction R07459. No gene is listed for this step.
2. Adenylyl-[sulfur-carrier protein] => Thiocarboxy-[sulfur-carrier protein]. Reaction R07461. No gene is listed for this step.
3. New starting compound: Glycine => Iminoglycine. Glycine + Oxygen <=> Iminoglycine + Hydrogen peroxide (R07463, EC 1.4.3.19). Catalysed by glycine oxidase: thiO (MUL_2805).
4. 1-Deoxy-D-xylulose 5-phosphate + Iminoglycine + Thiocarboxy-[sulfur-carrier protein] => 2-[(2R,5Z)-2-Carboxy-4-methylthiazol-5(2H)-ylidene]ethyl phosphate. 1-Deoxy-D-xylulose 5-phosphate + Iminoglycine + Thiocarboxy-[sulfur-carrier protein] <=> 2-[(2R,5Z)-2-Carboxy-4-methylthiazol-5(2H)-ylidene]ethyl phosphate + Sulfur-carrier protein + 2 H2O (R10247, EC 2.8.1.10). Catalysed by thiazole synthase: thiG (MUL_2803).
5. 2-[(2R,5Z)-2-Carboxy-4-methylthiazol-5(2H)-ylidene]ethyl phosphate => 2-(2-Carboxy-4-methylthiazol-5-yl)ethyl phosphate. Reaction R09977. No gene is listed for this step.
6. New starting compound: Aminoimidazole ribotide => 4-Amino-2-methyl-5-(phosphooxymethyl)pyrimidine. Aminoimidazole ribotide + S-Adenosyl-L-methionine <=> 4-Amino-2-methyl-5-(phosphooxymethyl)pyrimidine + 5'-Deoxyadenosine + L-Methionine + Formate + CO (R03472, EC 4.1.99.17). Catalysed by phosphomethylpyrimidine synthase: thiC (MUL_3600).
7. 4-Amino-2-methyl-5-(phosphooxymethyl)pyrimidine => 4-Amino-5-hydroxymethyl-2-methylpyrimidine diphosphate. ATP + 4-Amino-2-methyl-5-(phosphooxymethyl)pyrimidine <=> ADP + 4-Amino-5-hydroxymethyl-2-methylpyrimidine diphosphate (R04509, EC 2.7.4.7). Catalysed by hydroxymethylpyrimidine/phosphomethylpyrimidine kinase: thiD (MUL_3599).
8. 4-Amino-5-hydroxymethyl-2-methylpyrimidine diphosphate + 2-(2-Carboxy-4-methylthiazol-5-yl)ethyl phosphate => Thiamin monophosphate. 4-Amino-5-hydroxymethyl-2-methylpyrimidine diphosphate + 2-(2-Carboxy-4-methylthiazol-5-yl)ethyl phosphate <=> Thiamin monophosphate + Diphosphate + CO2 (R10712, EC 2.5.1.3). Catalysed by thiamine-phosphate pyrophosphorylase: thiE (MUL_2806).
9. Thiamin monophosphate => Thiamin diphosphate. ATP + Thiamin monophosphate <=> ADP + Thiamin diphosphate (R00617, EC 2.7.4.16). Catalysed by thiamine-monophosphate kinase: thiL (MUL_1978).

Thiamine salvage pathway, HMP/HET => TMP (module M00899, partly present):
1. 5-(2-Hydroxyethyl)-4-methylthiazole => 4-Methyl-5-(2-phosphooxyethyl)thiazole. Reaction R04448. No gene is listed for this step.
2. New starting compound: 4-Amino-5-hydroxymethyl-2-methylpyrimidine => 4-Amino-2-methyl-5-(phosphooxymethyl)pyrimidine. ATP + 4-Amino-5-hydroxymethyl-2-methylpyrimidine <=> ADP + 4-Amino-2-methyl-5-(phosphooxymethyl)pyrimidine (R03471, EC 2.7.1.49). Catalysed by hydroxymethylpyrimidine/phosphomethylpyrimidine kinase: thiD.
3. 4-Amino-2-methyl-5-(phosphooxymethyl)pyrimidine => 4-Amino-5-hydroxymethyl-2-methylpyrimidine diphosphate. Reaction R04509 (thiD), as in step 7 of module M00895.
4. 4-Amino-5-hydroxymethyl-2-methylpyrimidine diphosphate + 4-Methyl-5-(2-phosphooxyethyl)thiazole => Thiamin monophosphate. 4-Amino-5-hydroxymethyl-2-methylpyrimidine diphosphate + 4-Methyl-5-(2-phosphooxyethyl)thiazole <=> Diphosphate + Thiamin monophosphate (R03223, EC 2.5.1.3). Catalysed by thiamine-phosphate pyrophosphorylase: thiE.

Further reactions:
* Thiamin monophosphate => Thiamine. Thiamin monophosphate + H2O <=> Thiamine + Orthophosphate (R02135, EC 3.1.3.100). Catalysed by ribosome biogenesis GTPase / thiamine phosphate phosphatase: MUL_2561.
* Thiamin diphosphate => Thiamin monophosphate. Thiamin diphosphate + H2O <=> Thiamin monophosphate + Orthophosphate (R00615, EC 3.6.1.-). Catalysed by ribosome biogenesis GTPase / thiamine phosphate phosphatase: MUL_2561.
* Thiamin diphosphate => Thiamin triphosphate. Thiamin diphosphate + ADP <=> Thiamin triphosphate + AMP (R11319, EC 2.7.4.3). Catalysed by adenylate kinase: adk (MUL_0829).
* D-Glyceraldehyde 3-phosphate + Pyruvate => 1-Deoxy-D-xylulose 5-phosphate. Pyruvate + D-Glyceraldehyde 3-phosphate <=> 1-Deoxy-D-xylulose 5-phosphate + CO2 (R05636, EC 2.2.1.7). Catalysed by 1-deoxy-D-xylulose-5-phosphate synthase: dxs1 (MUL_3319).
* [Enzyme]-cysteine + L-Cysteine => [Enzyme]-S-sulfanylcysteine. [Enzyme]-cysteine + L-Cysteine <=> [Enzyme]-S-sulfanylcysteine + L-Alanine (R07460, EC 2.8.1.7). Catalysed by cysteine desulfurase: iscS (MUL_1927).

Compounds on the reference map, across all species:
NAD+; Pyridoxal phosphate; Pyruvate; Glycine; Thiamin diphosphate; L-Tyrosine; L-Cysteine; D-Glyceraldehyde 3-phosphate; Thiamine; Thiamin monophosphate; 4-Amino-5-hydroxymethyl-2-methylpyrimidine; Thiamine acetic acid; Thiamin triphosphate; Aminoimidazole ribotide; 5-(2-Hydroxyethyl)-4-methylthiazole; 4-Methyl-5-(2-phosphooxyethyl)thiazole; 4-Amino-2-methyl-5-(phosphooxymethyl)pyrimidine; 4-Amino-5-hydroxymethyl-2-methylpyrimidine diphosphate; Thiamine aldehyde; 1-Deoxy-D-xylulose 5-phosphate; Iminoglycine; Sulfur-carrier protein; [Enzyme]-cysteine; [Enzyme]-S-sulfanylcysteine; Adenylyl-[sulfur-carrier protein]; Thiocarboxy-[sulfur-carrier protein]; N-Formyl-4-amino-5-aminomethyl-2-methylpyrimidine; 2-[(2R,5Z)-2-Carboxy-4-methylthiazol-5(2H)-ylidene]ethyl phosphate; 2-(2-Carboxy-4-methylthiazol-5-yl)ethyl phosphate; 4-Amino-5-aminomethyl-2-methylpyrimidine; ADP-5-ethyl-4-methylthiazole-2-carboxylate

Related pathways:
* Glycolysis / Gluconeogenesis; Purine metabolism; Glycine, serine and threonine metabolism; Cysteine and methionine metabolism; Phenylalanine, tyrosine and tryptophan biosynthesis; Vitamin B6 metabolism
